Organism: Microbacterium aerolatum. Proteins placed by automatic annotation (unreviewed entries).

Sub-pathway: 1,4-dihydroxy-2-naphthoate from chorismate
Step 2 of 7: 2-succinyl-5-enolpyruvyl-6-hydroxy-3-cyclohexene-1-carboxylic-acid synthase (EC 2.2.1.9). Genes: menD (MAE01_05140, A0A511AAX5)
  isochorismate + 2-oxoglutarate + H(+) = 5-enolpyruvoyl-6-hydroxy-2-succinyl-cyclohex-3-ene-1-carboxylate + CO2 [RHEA:25593]
Step 4 of 7: o-succinylbenzoate synthase (EC 4.2.1.113). Genes: menC (MAE01_14960, A0A511ADT8)
  (1R,6R)-6-hydroxy-2-succinyl-cyclohexa-2,4-diene-1-carboxylate = 2-succinylbenzoate + H2O [RHEA:10196]
Step 6 of 7: 1,4-dihydroxy-2-naphthoyl-CoA synthase (EC 4.1.3.36). Genes: menB (MAE01_14920, A0A511AE74)
  2-succinylbenzoyl-CoA + H(+) = 1,4-dihydroxy-2-naphthoyl-CoA + H2O [RHEA:26562]

Pathway: 1,4-dihydroxy-2-naphthoate biosynthesis (quinol/quinone metabolism) in Microbacterium aerolatum.
